L-methionine biosynthesis via de novo pathway in Streptococcus salivarius K12

Class: Amino-acid biosynthesis. Proteins placed by automatic annotation (unreviewed entries).

Sub-pathway: L-homoserine from L-aspartate
Step 1 of 3: aspartate kinase (EC 2.7.2.4). Genes: RSSL_00327 (J7TWI5)
  L-aspartate + ATP = 4-phospho-L-aspartate + ADP [RHEA:23776]
Step 2 of 3: aspartate-semialdehyde dehydrogenase (EC 1.2.1.11). Genes: asd (RSSL_01257, J7TZ02)
  L-aspartate 4-semialdehyde + phosphate + NADP(+) = 4-phospho-L-aspartate + NADPH + H(+) [RHEA:24284]
Step 3 of 3: homoserine dehydrogenase (EC 1.1.1.3). Genes: RSSL_01751 (J7TQF5)
  L-homoserine + NADP(+) = L-aspartate 4-semialdehyde + NADPH + H(+) [RHEA:15761]

Sub-pathway: L-methionine from L-homocysteine (MetE route)
Step 1 of 1: 5-methyltetrahydropteroyltriglutamate--homocysteine S-methyltransferase (EC 2.1.1.14). Genes: metE (RSSL_01210, J7TIK7)
  5-methyltetrahydropteroyltri-L-glutamate + L-homocysteine = tetrahydropteroyltri-L-glutamate + L-methionine [RHEA:21196]

Sub-pathway: O-acetyl-L-homoserine from L-homoserine
Step 1 of 1: homoserine O-acetyltransferase (EC 2.3.1.31). Genes: metAA (RSSL_01954, J7T712)
  L-homoserine + acetyl-CoA = O-acetyl-L-homoserine + CoA [RHEA:13701]
